One subsystem of AGORA2 Escherichia sp 4 1 40B, a genome-scale metabolic model of Escherichia sp 4 1 40B, version 2.01: 6 reactions and 9 genes.

- L-Arogenate + Nicotinamide adenine dinucleotide <=> Carbon dioxide + Nicotinamide adenine dinucleotide - reduced + L-tyrosine in the cytosol. Arogenate dehydrogenase (NAD+) (EC 1.3.1.43), encoded by 457401.3.2934_10_23.peg.
- S-Adenosyl-L-methionine + Nicotinamide adenine dinucleotide phosphate - reduced + L-tyrosine <=> 5-Deoxyadenosine + proton + Iminoglycine + L-methionine + Nicotinamide adenine dinucleotide phosphate + p-Cresol in the cytosol. 2-iminoacetate synthase, encoded by 457401.3.4732.peg.
- 2-Oxoglutarate + L-tyrosine <=> 3-(4-hydroxyphenyl)pyruvate + L-glutamate in the cytosol. Tyrosine Transaminase (EC 2.6.1.1, 2.6.1.5, 2.6.1.57, 2.6.1.9), encoded by 457401.3.1269_21.peg or 457401.3.2478_20.peg or 457401.3.2556_21.peg or 457401.3.3327_16.peg or 457401.3.4649_21.peg.
- Nicotinamide adenine dinucleotide + Prephenate => 3-(4-hydroxyphenyl)pyruvate + Carbon dioxide + Nicotinamide adenine dinucleotide - reduced in the cytosol. prephenate dehydrogenase (EC 1.3.1.12), encoded by 457401.3.2934_10_23.peg.
- Nicotinamide adenine dinucleotide phosphate + Prephenate => 3-(4-hydroxyphenyl)pyruvate + Carbon dioxide + Nicotinamide adenine dinucleotide phosphate - reduced in the cytosol. PrephenateNADP+ oxidoreductase(decarboxylating) (EC 1.3.1.13), encoded by 457401.3.peg.2934.
- Water + O2 + Tyramine => (4-hydroxyphenyl)acetaldehyde + Hydrogen peroxide + Ammonium in the cytosol. Tyramine:Oxygen Oxidoreductase (Deaminating) (Flavin-Containing) (Cytosol) (EC 1.4.3.21, 1.4.3.4, 1.4.9.2, 1.4.99.4), encoded by 457401.3.peg.651.

Genes: 457401.3.4732.peg, 457401.3.2934_10_23.peg, 457401.3.peg.2934, 457401.3.peg.651, 457401.3.1269_21.peg, 457401.3.2478_20.peg, 457401.3.2556_21.peg, 457401.3.3327_16.peg, 457401.3.4649_21.peg

Subsystem: Tyrosine metabolism